L-methionine biosynthesis via de novo pathway in Agromyces seonyuensis

Class: Amino-acid biosynthesis. Proteins placed by automatic annotation (unreviewed entries).

Sub-pathway: L-homoserine from L-aspartate
Step 1 of 3: aspartate kinase (EC 2.7.2.4). Genes: GB864_09355 (A0A6I4NWU0)
  L-aspartate + ATP = 4-phospho-L-aspartate + ADP [RHEA:23776]
Step 2 of 3: aspartate-semialdehyde dehydrogenase (EC 1.2.1.11). Genes: asd (GB864_09350, A0A6I4P3I0)
  L-aspartate 4-semialdehyde + phosphate + NADP(+) = 4-phospho-L-aspartate + NADPH + H(+) [RHEA:24284]
Step 3 of 3: homoserine dehydrogenase (EC 1.1.1.3). Genes: GB864_16505 (A0A6I4P568)
  L-homoserine + NAD(+) = L-aspartate 4-semialdehyde + NADH + H(+) [RHEA:15757]
  L-homoserine + NADP(+) = L-aspartate 4-semialdehyde + NADPH + H(+) [RHEA:15761]

Sub-pathway: L-methionine from L-homocysteine (MetH route)
Step 1 of 1: methionine synthase (EC 2.1.1.13). Genes: metH (GB864_07530, A0A6I4NVI9)
  (6S)-5-methyl-5,6,7,8-tetrahydrofolate + L-homocysteine = (6S)-5,6,7,8-tetrahydrofolate + L-methionine [RHEA:11172]

Sub-pathway: O-acetyl-L-homoserine from L-homoserine
Step 1 of 1: homoserine O-acetyltransferase (EC 2.3.1.31). Genes: metXA (GB864_09735, A0A6I4NWQ5)
  L-homoserine + acetyl-CoA = O-acetyl-L-homoserine + CoA [RHEA:13701]

Not placed at a step:
Other members. Genes: metE (GB864_13555, A0A6I4NZI7)
